L-histidine degradation into L-glutamate in Roseovarius marisflavi

Class: Amino-acid degradation. Proteins placed by automatic annotation (unreviewed entries).

Sub-pathway: N-formimidoyl-L-glutamate from L-histidine
Step 1 of 3: histidine ammonia-lyase (EC 4.3.1.3). Genes: hutH (SAMN05444414_1395, A0A1M7DCP2)
  L-histidine = trans-urocanate + NH4(+) [RHEA:21232]
Step 2 of 3: urocanate hydratase (EC 4.2.1.49). Genes: hutU (SAMN05444414_1397, A0A1M7DCY5)
  4-imidazolone-5-propanoate = trans-urocanate + H2O [RHEA:13101]
Step 3 of 3: imidazolonepropionase (EC 3.5.2.7). Genes: hutI (SAMN05444414_1394, A0A1M7DCQ5)
  4-imidazolone-5-propanoate + H2O = N-formimidoyl-L-glutamate [RHEA:23660]
